Steroid biosynthesis in Lepisosteus oculatus

Class: Lipid metabolism. Proteins placed by automatic annotation (unreviewed entries).

Other members. Genes: ENSLOCG00000011729.1 (W5N1B5)
